Organism: Bifidobacterium parmae. Proteins placed by automatic annotation (unreviewed entries).

Sub-pathway: iminoaspartate from L-aspartate (oxidase route)
Step 1 of 1: L-aspartate oxidase (EC 1.4.3.16). Genes: Uis4E_1604 (A0A2N5IZ25)
  L-aspartate + O2 = iminosuccinate + H2O2 [RHEA:25876]

Sub-pathway: nicotinate D-ribonucleotide from nicotinate
Step 1 of 1: nicotinate phosphoribosyltransferase (EC 6.3.4.21). Genes: Uis4E_1477 (A0A2N5J098)
  5-phospho-alpha-D-ribose 1-diphosphate + nicotinate + ATP + H2O = nicotinate beta-D-ribonucleotide + ADP + phosphate + diphosphate [RHEA:36163]

Sub-pathway: quinolinate from iminoaspartate
Step 1 of 1: quinolinate synthase (EC 2.5.1.72). Genes: nadA (Uis4E_1603, A0A2N5IZ20)
  iminosuccinate + dihydroxyacetone phosphate = quinolinate + phosphate + 2 H2O + H(+) [RHEA:25888]

Sub-pathway: nicotinate D-ribonucleotide from quinolinate
Step 1 of 1: nicotinate-nucleotide diphosphorylase (carboxylating) (EC 2.4.2.19). Genes: Uis4E_1605 (A0A2N5IZ23)
  nicotinate beta-D-ribonucleotide + CO2 + diphosphate = quinolinate + 5-phospho-alpha-D-ribose 1-diphosphate + 2 H(+) [RHEA:12733]

Sub-pathway: deamido-NAD(+) from nicotinate D-ribonucleotide
Step 1 of 1: nicotinate-nucleotide adenylyltransferase (EC 2.7.7.18). Genes: nadD (Uis4E_0362, A0A2N5J5J9)
  nicotinate beta-D-ribonucleotide + ATP + H(+) = deamido-NAD(+) + diphosphate [RHEA:22860]

Sub-pathway: NAD(+) from deamido-NAD(+) (L-Gln route)
Step 1 of 1: NAD(+) synthase (glutamine-hydrolyzing) (EC 6.3.5.1). Genes: nadE (Uis4E_1773, A0A2N5IW67)
  deamido-NAD(+) + L-glutamine + ATP + H2O = L-glutamate + AMP + diphosphate + NAD(+) + H(+) [RHEA:24384]

Pathway: NAD(+) biosynthesis (cofactor biosynthesis) in Bifidobacterium parmae.
